Pinene, camphor and geraniol degradation - Aestuariibaculum sp. YM273
KEGG pathway aest00907
Organism: Aestuariibaculum sp. YM273 (Prokaryotes > Bacteria > Bacteroidota > Aestuariibaculum)
The steps and any description are KEGG's general ones. This genome's genes are matched to them by orthology.
Class: Metabolism > Metabolism of terpenoids and polyketides

[Reactions]
  Geraniol => Geranial. Geraniol + NADP+ <=> Geranial + NADPH + H+ (R03581, EC 1.1.1.183). Catalysed by alcohol/geraniol dehydrogenase (NADP+): RBH94_13600.
  3-Hydroxy-3-(4-methylpent-3-en-1-yl)glutaryl-CoA => 7-Methyl-3-oxo-6-octenoyl-CoA. 3-Hydroxy-3-(4-methylpent-3-en-1-yl)glutaryl-CoA <=> 7-Methyl-3-oxo-6-octenoyl-CoA + Acetate (R08090, EC 4.1.3.4). Catalysed by hydroxymethylglutaryl-CoA lyase: RBH94_01090.
  7-Methyl-3-oxo-6-octenoyl-CoA => 5-Methylhex-4-enoyl-CoA. 7-Methyl-3-oxo-6-octenoyl-CoA + CoA <=> 5-Methylhex-4-enoyl-CoA + Acetyl-CoA (R08091, EC 2.3.1.16). Catalysed by acetyl-CoA acyltransferase: RBH94_10610.
  5-Methyl-3-oxo-4-hexenoyl-CoA => 3-Methylcrotonyl-CoA. 5-Methyl-3-oxo-4-hexenoyl-CoA + CoA <=> 3-Methylcrotonyl-CoA + Acetyl-CoA (R08095, EC 2.3.1.16). Catalysed by acetyl-CoA acyltransferase: RBH94_10610.
  Nerol => cis-Citral. Nerol + NADP+ <=> cis-Citral + NADPH + H+ (R08083, EC 1.1.1.183). Catalysed by alcohol/geraniol dehydrogenase (NADP+): RBH94_13600.
